Molybdopterin biosynthesis in Caldisphaera lagunensis DSM 15908

Genome GCF_000317795.1 (Crenarchaeota); 9 of 12 orthologous groups present.

- ModA, ABC-type molybdate transport system, periplasmic component (COG0725): CALAG_RS07040 (WP_015233043.1, 382 aa)
- MoaA, GTP 3',8-cyclase MoaA (COG2896; EC 4.1.99.22): CALAG_RS02635 (WP_015232197.1, 346 aa)
  GTP + AH2 + S-adenosyl-L-methionine = (8S)-3',8-cyclo-7,8-dihydroguanosine 5'-triphosphate + 5'-deoxyadenosine + L-methionine + A + H(+)
- MoaC, Molybdenum cofactor biosynthesis enzyme MoaC (COG0315; EC 4.6.1.17): CALAG_RS03220 (WP_015232311.1, 146 aa)
  (8S)-3',8-cyclo-7,8-dihydroguanosine 5'-triphosphate = cyclic pyranopterin phosphate + diphosphate
- MoaE, Molybdopterin synthase catalytic subunit MoaE (COG0314; EC 2.8.1.12): CALAG_RS01895 (WP_015232059.1, 241 aa)
  2 [molybdopterin-synthase sulfur-carrier protein]-C-terminal-Gly-aminoethanethioate + cyclic pyranopterin phosphate + H2O = molybdopterin + 2 [molybdopterin-synthase sulfur-carrier protein]-C-terminal Gly-Gly + 2 H(+)
- MoaD, Molybdopterin synthase sulfur carrier subunit MoaD (COG1977; EC 2.8.1.12): CALAG_RS01290 (WP_015231945.1, 95 aa), CALAG_RS01505 (WP_048816667.1, 89 aa), CALAG_RS01895 (WP_015232059.1, 241 aa), CALAG_RS07645 (WP_157463233.1, 79 aa)
  2 [molybdopterin-synthase sulfur-carrier protein]-C-terminal-Gly-aminoethanethioate + cyclic pyranopterin phosphate + H2O = molybdopterin + 2 [molybdopterin-synthase sulfur-carrier protein]-C-terminal Gly-Gly + 2 H(+)
- MobA, Molybdopterin-guanine dinucleotide biosynthesis protein A (COG0746; EC 2.7.7.77): CALAG_RS01635 (WP_048816671.1, 282 aa)
  Mo-molybdopterin + GTP + H(+) = Mo-molybdopterin guanine dinucleotide + diphosphate
- ThiF, Molybdopterin biosynthesis adenylyltransferase (COG0476; EC 2.7.7.80): CALAG_RS04340 (WP_015232528.1, 343 aa)
  [molybdopterin-synthase sulfur-carrier protein]-C-terminal Gly-Gly + ATP + H(+) = [molybdopterin-synthase sulfur-carrier protein]-C-terminal Gly-Gly-AMP + diphosphate
- MoeA, Molybdopterin Mo-transferase (COG0303; EC 2.10.1.1): CALAG_RS05650 (WP_015232776.1, 649 aa), CALAG_RS05805 (WP_015232805.1, 421 aa)
  adenylyl-molybdopterin + molybdate = Mo-molybdopterin + AMP + H(+)
- MoaB, Molybdopterin adenylyltransferase MoaB/MogA (COG0521; EC 2.7.7.75): CALAG_RS03055 (WP_157463169.1, 159 aa)
  molybdopterin + ATP + H(+) = adenylyl-molybdopterin + diphosphate
Not found in this genome: ModB (COG4149), ModC (COG4148), MobB (COG1763)
